Regulon: LOC103873940 targets (part 2 of 3)
Species: Brassica rapa
Database: PlantRegMap

Genes with the motif in their promoter, continued:
LOC103843854, LOC103843860, LOC103843869, LOC103843887, LOC103843890, LOC103843891, LOC103843914, LOC103843956, LOC103843958, LOC103843961, LOC103843969, LOC103843972, LOC103843974, LOC103843987, LOC103843992, LOC103844003, LOC103844012, LOC103844014, LOC103844015, LOC103844019, LOC103844053, LOC103844062, LOC103844063, LOC103844064, LOC103844070,
LOC103844080, LOC103844091, LOC103844092, LOC103844093, LOC103844115, LOC103844116, LOC103844138, LOC103844149, LOC103844152, LOC103844177, LOC103844178, LOC103844196, LOC103844198, LOC103844221, LOC103844232, LOC103844233, LOC103844234, LOC103844239, LOC103844240, LOC103844258, LOC103844259, LOC103844270, LOC103844278, LOC103844283, LOC103844299,
LOC103844310, LOC103844323, LOC103844332, LOC103844344, LOC103844367, LOC103844368, LOC103844370, LOC103844373, LOC103844374, LOC103844391, LOC103844400, LOC103844401, LOC103844414, LOC103844415, LOC103844426, LOC103844447, LOC103844448, LOC103844463, LOC103844465, LOC103844478, LOC103844506, LOC103844516, LOC103844532, LOC103844551, LOC103844556,
LOC103844558, LOC103844582, LOC103844587, LOC103844595, LOC103844603, LOC103844604, LOC103844605, LOC103844610, LOC103844615, LOC103844620, LOC103844672, LOC103844675, LOC103844699, LOC103844721, LOC103844731, LOC103844739, LOC103844749, LOC103844756, LOC103844776, LOC103844789, LOC103844794, LOC103844801, LOC103844845, LOC103844851, LOC103844864,
LOC103844868, LOC103844873, LOC103844892, LOC103844958, LOC103844962, LOC103844967, LOC103844997, LOC103845000, LOC103845001, LOC103845003, LOC103845015, LOC103845047, LOC103845049, LOC103845071, LOC103845084, LOC103845095, LOC103845099, LOC103845106, LOC103845111, LOC103845117, LOC103845143, LOC103845145, LOC103845166, LOC103845179, LOC103845181,
LOC103845183, LOC103845185, LOC103845195, LOC103845218, LOC103845221, LOC103845224, LOC103845226, LOC103845230, LOC103845241, LOC103845242, LOC103845247, LOC103845248, LOC103845250, LOC103845252, LOC103845253, LOC103845271, LOC103845297, LOC103845310, LOC103845327, LOC103845333, LOC103845335, LOC103845343, LOC103845347, LOC103845364, LOC103845370,
LOC103845384, LOC103845395, LOC103845414, LOC103845415, LOC103845416, LOC103845434, LOC103845439, LOC103845449, LOC103845454, LOC103845461, LOC103845464, LOC103845474, LOC103845477, LOC103845480, LOC103845511, LOC103845525, LOC103845545, LOC103845546, LOC103845554, LOC103845559, LOC103845567, LOC103845569, LOC103845603, LOC103845608, LOC103845613,
LOC103845615, LOC103845616, LOC103845617, LOC103845618, LOC103845623, LOC103845629, LOC103845630, LOC103845634, LOC103845645, LOC103845652, LOC103845657, LOC103845662, LOC103845685, LOC103845700, LOC103845706, LOC103845707, LOC103845712, LOC103845721, LOC103845722, LOC103845727, LOC103845753, LOC103845779, LOC103845788, LOC103845791, LOC103845804,
LOC103845807, LOC103845810, LOC103845812, LOC103845815, LOC103845822, LOC103845825, LOC103845826, LOC103845831, LOC103845836, LOC103845841, LOC103845855, LOC103845867, LOC103845875, LOC103845888, LOC103845891, LOC103845892, LOC103845897, LOC103845904, LOC103845910, LOC103845916, LOC103845918, LOC103845930, LOC103845931, LOC103845944, LOC103845954,
LOC103845968, LOC103845975, LOC103845980, LOC103845981, LOC103846013, LOC103846022, LOC103846034, LOC103846035, LOC103846076, LOC103846080, LOC103846098, LOC103846099, LOC103846109, LOC103846119, LOC103846138, LOC103846149, LOC103846159, LOC103846168, LOC103846176, LOC103846188, LOC103846190, LOC103846194, LOC103846208, LOC103846211, LOC103846215,
LOC103846225, LOC103846233, LOC103846234, LOC103846258, LOC103846270, LOC103846277, LOC103846285, LOC103846289, LOC103846292, LOC103846293, LOC103846294, LOC103846299, LOC103846300, LOC103846309, LOC103846328, LOC103846331, LOC103846342, LOC103846367, LOC103846374, LOC103846377, LOC103846383, LOC103846385, LOC103846389, LOC103846400, LOC103846403,
LOC103846417, LOC103846430, LOC103846463, LOC103846468, LOC103846470, LOC103846474, LOC103846498, LOC103846511, LOC103846514, LOC103846516, LOC103846517, LOC103846520, LOC103846523, LOC103846524, LOC103846535, LOC103846537, LOC103846569, LOC103846579, LOC103846584, LOC103846587, LOC103846601, LOC103846626, LOC103846641, LOC103846642, LOC103846643,
LOC103846651, LOC103846676, LOC103846694, LOC103846710, LOC103846714, LOC103846728, LOC103846739, LOC103846741, LOC103846747, LOC103846753, LOC103846757, LOC103846760, LOC103846766, LOC103846769, LOC103846783, LOC103846785, LOC103846786, LOC103846822, LOC103846843, LOC103846844, LOC103846856, LOC103846859, LOC103846873, LOC103846902, LOC103846904,
LOC103846906, LOC103846909, LOC103846943, LOC103846968, LOC103846974, LOC103846975, LOC103846984, LOC103846986, LOC103847013, LOC103847030, LOC103847040, LOC103847051, LOC103847055, LOC103847061, LOC103847069, LOC103847073, LOC103847083, LOC103847086, LOC103847087, LOC103847088, LOC103847090, LOC103847102, LOC103847113, LOC103847119, LOC103847121,
LOC103847123, LOC103847133, LOC103847137, LOC103847139, LOC103847168, LOC103847173, LOC103847175, LOC103847181, LOC103847182, LOC103847184, LOC103847201, LOC103847203, LOC103847204, LOC103847205, LOC103847210, LOC103847214, LOC103847215, LOC103847225, LOC103847227, LOC103847230, LOC103847264, LOC103847268, LOC103847270, LOC103847272, LOC103847273,
LOC103847280, LOC103847286, LOC103847290, LOC103847307, LOC103847317, LOC103847325, LOC103847330, LOC103847331, LOC103847338, LOC103847350, LOC103847360, LOC103847362, LOC103847366, LOC103847368, LOC103847371, LOC103847387, LOC103847417, LOC103847419, LOC103847420, LOC103847442, LOC103847452, LOC103847475, LOC103847483, LOC103847487, LOC103847508,
LOC103847515, LOC103847521, LOC103847524, LOC103847530, LOC103847541, LOC103847555, LOC103847558, LOC103847575, LOC103847576, LOC103847578, LOC103847586, LOC103847593, LOC103847598, LOC103847659, LOC103847662, LOC103847670, LOC103847671, LOC103847690, LOC103847716, LOC103847761, LOC103847769, LOC103847772, LOC103847807, LOC103847839, LOC103847841,
LOC103847845, LOC103847895, LOC103847906, LOC103847911, LOC103847942, LOC103847949, LOC103847962, LOC103847968, LOC103847971, LOC103847980, LOC103847991, LOC103847999, LOC103848014, LOC103848033, LOC103848046, LOC103848051, LOC103848074, LOC103848078, LOC103848094, LOC103848108, LOC103848142, LOC103848180, LOC103848188, LOC103848195, LOC103848208,
LOC103848214, LOC103848234, LOC103848240, LOC103848245, LOC103848257, LOC103848271, LOC103848273, LOC103848278, LOC103848285, LOC103848356, LOC103848400, LOC103848404, LOC103848405, LOC103848406, LOC103848416, LOC103848423, LOC103848425, LOC103848447, LOC103848455, LOC103848501, LOC103848504, LOC103848511, LOC103848519, LOC103848523, LOC103848535,
LOC103848545, LOC103848569, LOC103848582, LOC103848593, LOC103848598, LOC103848610, LOC103848634, LOC103848635, LOC103848661, LOC103848687, LOC103848701, LOC103848731, LOC103848748, LOC103848749, LOC103848773, LOC103848774, LOC103848775, LOC103848777, LOC103848811, LOC103848816, LOC103848830, LOC103848837, LOC103848842, LOC103848846, LOC103848861,
LOC103848862, LOC103848880, LOC103848884, LOC103848893, LOC103848907, LOC103848914, LOC103848933, LOC103848934, LOC103848947, LOC103848955, LOC103848993, LOC103848997, LOC103849000, LOC103849005, LOC103849040, LOC103849056, LOC103849057, LOC103849065, LOC103849071, LOC103849073, LOC103849102, LOC103849126, LOC103849134, LOC103849145, LOC103849151,
LOC103849153, LOC103849154, LOC103849178, LOC103849195, LOC103849196, LOC103849197, LOC103849206, LOC103849210, LOC103849211, LOC103849225, LOC103849229, LOC103849243, LOC103849253, LOC103849254, LOC103849269, LOC103849285, LOC103849290, LOC103849292, LOC103849311, LOC103849316, LOC103849341, LOC103849357, LOC103849359, LOC103849375, LOC103849377,
LOC103849383, LOC103849401, LOC103849421, LOC103849454, LOC103849459, LOC103849467, LOC103849481, LOC103849483, LOC103849509, LOC103849520, LOC103849537, LOC103849564, LOC103849593, LOC103849612, LOC103849615, LOC103849629, LOC103849634, LOC103849640, LOC103849642, LOC103849653, LOC103849665, LOC103849673, LOC103849684, LOC103849696, LOC103849698,
LOC103849700, LOC103849710, LOC103849728, LOC103849739, LOC103849740, LOC103849753, LOC103849768, LOC103849771, LOC103849775, LOC103849778, LOC103849783, LOC103849793, LOC103849799, LOC103849809, LOC103849810, LOC103849823, LOC103849824, LOC103849827, LOC103849828, LOC103849829, LOC103849830, LOC103849855, LOC103849859, LOC103849863, LOC103849864,
LOC103849909, LOC103849925, LOC103849936, LOC103849949, LOC103849952, LOC103849971, LOC103849980, LOC103850015, LOC103850040, LOC103850047, LOC103850054, LOC103850073, LOC103850074, LOC103850076, LOC103850077, LOC103850078, LOC103850087, LOC103850096, LOC103850098, LOC103850105, LOC103850130, LOC103850139, LOC103850153, LOC103850158, LOC103850165,
LOC103850178, LOC103850180, LOC103850217, LOC103850219, LOC103850233, LOC103850236, LOC103850255, LOC103850269, LOC103850272, LOC103850285, LOC103850292, LOC103850293, LOC103850296, LOC103850308, LOC103850318, LOC103850347, LOC103850349, LOC103850359, LOC103850361, LOC103850369, LOC103850377, LOC103850401, LOC103850402, LOC103850409, LOC103850412,
LOC103850415, LOC103850425, LOC103850429, LOC103850436, LOC103850449, LOC103850460, LOC103850466, LOC103850498, LOC103850513, LOC103850542, LOC103850545, LOC103850550, LOC103850560, LOC103850561, LOC103850572, LOC103850575, LOC103850584, LOC103850585, LOC103850586, LOC103850595, LOC103850602, LOC103850606, LOC103850608, LOC103850610, LOC103850612,
LOC103850618, LOC103850620, LOC103850648, LOC103850651, LOC103850653, LOC103850676, LOC103850679, LOC103850680, LOC103850681, LOC103850687, LOC103850699, LOC103850708, LOC103850710, LOC103850714, LOC103850715, LOC103850721, LOC103850724, LOC103850729, LOC103850741, LOC103850769, LOC103850774, LOC103850780, LOC103850793, LOC103850804, LOC103850808,
LOC103850821, LOC103850827, LOC103850843, LOC103850857, LOC103850866, LOC103850870, LOC103850875, LOC103850881, LOC103850883, LOC103850889, LOC103850909, LOC103850911, LOC103850913, LOC103850925, LOC103850929, LOC103850931, LOC103850935, LOC103850953, LOC103850956, LOC103850961, LOC103850966, LOC103850981, LOC103851006, LOC103851028, LOC103851046,
LOC103851047, LOC103851052, LOC103851066, LOC103851069, LOC103851070, LOC103851081, LOC103851096, LOC103851114, LOC103851121, LOC103851133, LOC103851137, LOC103851177, LOC103851181, LOC103851183, LOC103851184, LOC103851194, LOC103851196, LOC103851208, LOC103851210, LOC103851216, LOC103851250, LOC103851261, LOC103851268, LOC103851269, LOC103851297,
LOC103851298, LOC103851300, LOC103851301, LOC103851305, LOC103851318, LOC103851319, LOC103851332, LOC103851333, LOC103851385, LOC103851388, LOC103851414, LOC103851431, LOC103851432, LOC103851434, LOC103851455, LOC103851459, LOC103851464, LOC103851486, LOC103851524, LOC103851526, LOC103851531, LOC103851547, LOC103851550, LOC103851554, LOC103851555,
LOC103851562, LOC103851571, LOC103851573, LOC103851578, LOC103851595, LOC103851627, LOC103851636, LOC103851642, LOC103851673, LOC103851714, LOC103851721, LOC103851724, LOC103851725, LOC103851737, LOC103851746, LOC103851754, LOC103851765, LOC103851778, LOC103851782, LOC103851788, LOC103851799, LOC103851800, LOC103851811, LOC103851859, LOC103851867,
LOC103851874, LOC103851882, LOC103851903, LOC103851924, LOC103851929, LOC103851953, LOC103851955, LOC103851973, LOC103851974, LOC103851988, LOC103852010, LOC103852014, LOC103852034, LOC103852039, LOC103852041, LOC103852042, LOC103852053, LOC103852060, LOC103852084, LOC103852111, LOC103852113, LOC103852147, LOC103852157, LOC103852164, LOC103852165,
LOC103852176, LOC103852189, LOC103852210, LOC103852218, LOC103852235, LOC103852275, LOC103852278, LOC103852305, LOC103852327, LOC103852343, LOC103852348, LOC103852360, LOC103852375, LOC103852377, LOC103852439, LOC103852444, LOC103852458, LOC103852481, LOC103852531, LOC103852532, LOC103852551, LOC103852569, LOC103852584, LOC103852587, LOC103852625,
LOC103852628, LOC103852638, LOC103852656, LOC103852670, LOC103852672, LOC103852706, LOC103852711, LOC103852714, LOC103852717, LOC103852725, LOC103852735, LOC103852743, LOC103852780, LOC103852783, LOC103852786, LOC103852792, LOC103852802, LOC103852811, LOC103852832, LOC103852845, LOC103852853, LOC103852855, LOC103852858, LOC103852869, LOC103852907,
LOC103852909, LOC103852919, LOC103852944, LOC103852968, LOC103853005, LOC103853018, LOC103853027, LOC103853031, LOC103853068, LOC103853070, LOC103853075, LOC103853082, LOC103853083, LOC103853086, LOC103853090, LOC103853097, LOC103853121, LOC103853137, LOC103853172, LOC103853195, LOC103853218, LOC103853221, LOC103853222, LOC103853226, LOC103853227,
LOC103853229, LOC103853238, LOC103853240, LOC103853245, LOC103853266, LOC103853271, LOC103853276, LOC103853279, LOC103853281, LOC103853300, LOC103853303, LOC103853329, LOC103853334, LOC103853336, LOC103853345, LOC103853367, LOC103853371, LOC103853374, LOC103853382, LOC103853393, LOC103853425, LOC103853457, LOC103853464, LOC103853469, LOC103853504,
LOC103853510, LOC103853515, LOC103853536, LOC103853538, LOC103853548, LOC103853549, LOC103853551, LOC103853554, LOC103853557, LOC103853559, LOC103853578, LOC103853579, LOC103853586, LOC103853592, LOC103853626, LOC103853641, LOC103853645, LOC103853653, LOC103853685, LOC103853691, LOC103853700, LOC103853721, LOC103853737, LOC103853752, LOC103853757,
LOC103853772, LOC103853782, LOC103853789, LOC103853790, LOC103853829, LOC103853831, LOC103853843, LOC103853857, LOC103853859, LOC103853864, LOC103853865, LOC103853868, LOC103853871, LOC103853877, LOC103853903, LOC103853946, LOC103853955, LOC103853956, LOC103853973, LOC103853978, LOC103853990, LOC103853991, LOC103853997, LOC103854005, LOC103854013,
LOC103854042, LOC103854078, LOC103854082, LOC103854111, LOC103854114, LOC103854137, LOC103854148, LOC103854166, LOC103854186, LOC103854203, LOC103854206, LOC103854213, LOC103854224, LOC103854243, LOC103854266, LOC103854273, LOC103854307, LOC103854308, LOC103854311, LOC103854317, LOC103854318, LOC103854324, LOC103854343, LOC103854344, LOC103854347,
LOC103854349, LOC103854362, LOC103854382, LOC103854383, LOC103854391, LOC103854406, LOC103854407, LOC103854427, LOC103854435, LOC103854436, LOC103854442, LOC103854459, LOC103854463, LOC103854464, LOC103854473, LOC103854475, LOC103854481, LOC103854496, LOC103854501, LOC103854511, LOC103854512, LOC103854514, LOC103854519, LOC103854547, LOC103854554,
LOC103854560, LOC103854568, LOC103854575, LOC103854579, LOC103854623, LOC103854624, LOC103854629, LOC103854633, LOC103854648, LOC103854654, LOC103854661, LOC103854672, LOC103854676, LOC103854684, LOC103854694, LOC103854698, LOC103854713, LOC103854739, LOC103854751, LOC103854771, LOC103854772, LOC103854779, LOC103854795, LOC103854804, LOC103854821,
LOC103854850, LOC103854861, LOC103854862, LOC103854863, LOC103854879, LOC103854887, LOC103854896, LOC103854898, LOC103854912, LOC103854932, LOC103854940, LOC103854942, LOC103854968, LOC103854978, LOC103854982, LOC103854992, LOC103855011, LOC103855012, LOC103855039, LOC103855041, LOC103855059, LOC103855068, LOC103855082, LOC103855090, LOC103855102,
LOC103855111, LOC103855115, LOC103855120, LOC103855123, LOC103855124, LOC103855131, LOC103855135, LOC103855136, LOC103855163, LOC103855172, LOC103855183, LOC103855195, LOC103855198, LOC103855214, LOC103855215, LOC103855217, LOC103855258, LOC103855275, LOC103855280, LOC103855291, LOC103855296, LOC103855317, LOC103855322, LOC103855344, LOC103855358,
LOC103855380, LOC103855390, LOC103855398, LOC103855399, LOC103855404, LOC103855405, LOC103855408, LOC103855416, LOC103855428, LOC103855435, LOC103855445, LOC103855447, LOC103855455, LOC103855458, LOC103855469, LOC103855478, LOC103855486, LOC103855502, LOC103855542, LOC103855544, LOC103855574, LOC103855586, LOC103855617, LOC103855618, LOC103855634,
LOC103855636, LOC103855637, LOC103855638, LOC103855645, LOC103855651, LOC103855654, LOC103855656, LOC103855666, LOC103855668, LOC103855686, LOC103855701, LOC103855704, LOC103855707, LOC103855715, LOC103855721, LOC103855742, LOC103855760, LOC103855762, LOC103855763, LOC103855789, LOC103855793, LOC103855811, LOC103855813, LOC103855817, LOC103855818,
LOC103855827, LOC103855835, LOC103855836, LOC103855845, LOC103855847, LOC103855856, LOC103855860, LOC103855867, LOC103855871, LOC103855877, LOC103855880, LOC103855882, LOC103855893, LOC103855911, LOC103855929, LOC103855936, LOC103855940, LOC103855962, LOC103855974, LOC103855984, LOC103855991, LOC103856008, LOC103856020, LOC103856033, LOC103856048,
LOC103856054, LOC103856055, LOC103856067, LOC103856080, LOC103856098, LOC103856126, LOC103856135, LOC103856142, LOC103856166, LOC103856168, LOC103856187, LOC103856199, LOC103856218, LOC103856249, LOC103856264, LOC103856268, LOC103856291, LOC103856302, LOC103856304, LOC103856312, LOC103856316, LOC103856343, LOC103856359, LOC103856361, LOC103856362,
LOC103856377, LOC103856378, LOC103856392, LOC103856395, LOC103856398, LOC103856405, LOC103856430, LOC103856431, LOC103856432, LOC103856434, LOC103856442, LOC103856446, LOC103856456, LOC103856461, LOC103856493, LOC103856495, LOC103856497, LOC103856511, LOC103856545, LOC103856556, LOC103856567, LOC103856576, LOC103856586, LOC103856606, LOC103856609,
LOC103856621, LOC103856657, LOC103856689, LOC103856694, LOC103856715, LOC103856717, LOC103856723, LOC103856724, LOC103856741, LOC103856750, LOC103856752, LOC103856753, LOC103856754, LOC103856801, LOC103856828, LOC103856830, LOC103856834, LOC103856835, LOC103856857, LOC103856869, LOC103856886, LOC103856890, LOC103856913, LOC103856952, LOC103856954,
LOC103856985, LOC103856991, LOC103857000, LOC103857002, LOC103857012, LOC103857054, LOC103857059, LOC103857063, LOC103857066, LOC103857072, LOC103857077, LOC103857079, LOC103857084, LOC103857128, LOC103857134, LOC103857146, LOC103857179, LOC103857182, LOC103857198, LOC103857201, LOC103857212, LOC103857221, LOC103857222, LOC103857227, LOC103857239,
LOC103857241, LOC103857242, LOC103857243, LOC103857258, LOC103857279, LOC103857280, LOC103857283, LOC103857305, LOC103857317, LOC103857342, LOC103857361, LOC103857365, LOC103857373, LOC103857389, LOC103857393, LOC103857402, LOC103857406, LOC103857441, LOC103857467, LOC103857478, LOC103857480, LOC103857483, LOC103857484, LOC103857487, LOC103857489,
LOC103857537, LOC103857555, LOC103857595, LOC103857597, LOC103857607, LOC103857659, LOC103857670, LOC103857675, LOC103857678, LOC103857686, LOC103857702, LOC103857705, LOC103857739, LOC103857748, LOC103857754, LOC103857775, LOC103857792, LOC103857820, LOC103857823, LOC103857890, LOC103857928, LOC103857933, LOC103857936, LOC103857938, LOC103858014,
LOC103858048, LOC103858052, LOC103858066, LOC103858068, LOC103858106, LOC103858107, LOC103858108, LOC103858112, LOC103858114, LOC103858120, LOC103858123, LOC103858135, LOC103858136, LOC103858142, LOC103858147, LOC103858246, LOC103858256, LOC103858258, LOC103858297, LOC103858306, LOC103858307, LOC103858341, LOC103858343, LOC103858385, LOC103858392,
LOC103858415, LOC103858432, LOC103858445, LOC103858446, LOC103858470, LOC103858480, LOC103858486, LOC103858501, LOC103858502, LOC103858512, LOC103858533, LOC103858540, LOC103858550, LOC103858580, LOC103858583, LOC103858584, LOC103858668, LOC103858675, LOC103858682, LOC103858685, LOC103858687, LOC103858689, LOC103858706, LOC103858707, LOC103858739,
LOC103858745, LOC103858753, LOC103858830, LOC103858832, LOC103858836, LOC103858848, LOC103858863, LOC103858872, LOC103858883, LOC103858885, LOC103858887, LOC103858889, LOC103858892, LOC103858900, LOC103858913, LOC103858915, LOC103858926, LOC103858947, LOC103858979, LOC103859011, LOC103859022, LOC103859040, LOC103859044, LOC103859047, LOC103859052,
LOC103859060, LOC103859062, LOC103859067, LOC103859078, LOC103859082, LOC103859083, LOC103859086, LOC103859099, LOC103859100, LOC103859101, LOC103859104, LOC103859106, LOC103859109, LOC103859116, LOC103859118, LOC103859125, LOC103859128, LOC103859132, LOC103859135, LOC103859142, LOC103859143, LOC103859155, LOC103859161, LOC103859166, LOC103859167,
LOC103859184, LOC103859195, LOC103859197, LOC103859198, LOC103859205, LOC103859212, LOC103859236, LOC103859239, LOC103859249, LOC103859254, LOC103859260, LOC103859262, LOC103859263, LOC103859270, LOC103859286, LOC103859287, LOC103859288, LOC103859293, LOC103859294, LOC103859302, LOC103859307, LOC103859308, LOC103859319, LOC103859322, LOC103859328,
LOC103859330, LOC103859331, LOC103859335, LOC103859338, LOC103859358, LOC103859378, LOC103859388, LOC103859391, LOC103859401, LOC103859404, LOC103859410, LOC103859411, LOC103859413, LOC103859414, LOC103859417, LOC103859418, LOC103859419, LOC103859466, LOC103859478, LOC103859480, LOC103859527, LOC103859570, LOC103859582, LOC103859602, LOC103859609,
LOC103859616, LOC103859623, LOC103859624, LOC103859633, LOC103859651, LOC103859653, LOC103859682, LOC103859683, LOC103859687, LOC103859688, LOC103859721, LOC103859748, LOC103859752, LOC103859759, LOC103859761, LOC103859765, LOC103859787, LOC103859800, LOC103859808, LOC103859809, LOC103859822, LOC103859825, LOC103859830, LOC103859834, LOC103859835,
LOC103859846, LOC103859857, LOC103859864, LOC103859866, LOC103859869, LOC103859886, LOC103859887, LOC103859895, LOC103859908, LOC103859914, LOC103859987, LOC103859990, LOC103860007, LOC103860014, LOC103860025, LOC103860037, LOC103860065, LOC103860081, LOC103860084, LOC103860113, LOC103860127, LOC103860133, LOC103860142, LOC103860151, LOC103860154
